Tyrosine, Tryptophan, and Phenylalanine Metabolism in Sphingomonas hankookensis CN3
Subsystem of EMBL GEMs Sphingomonas hankookensis CN3, a genome-scale metabolic model of Sphingomonas hankookensis CN3. It holds 19 reactions and 21 genes.
The model file names no subsystems; reactions are grouped by the subsystem or pathway that their identifiers have in BiGG, VMH, KEGG or MetaCyc, so a group may be only a fragment of its pathway.

1. 3-deoxy-D-arabino-heptulosonate 7-phosphate synthetase (DDPA), EC 2.5.1.54
   D-Erythrose 4-phosphate + H2O + Phosphoenolpyruvate => 2-Dehydro-3-deoxy-D-arabino-heptonate 7-phosphate + Phosphate  (cytosol)
   Genes: WP_066688108.1

2. 3-dehydroquinate synthase (DHQS), EC 4.2.3.4
   2-Dehydro-3-deoxy-D-arabino-heptonate 7-phosphate => 3-Dehydroquinate + Phosphate  (cytosol)
   Genes: WP_066689802.1 or WP_066689803.1

3. 3-dehydroquinate dehydratase, irreversible (DHQTi), EC 4.2.1.10
   3-Dehydroquinate => 3-Dehydroshikimate + H2O  (cytosol)
   Genes: WP_066687378.1 or WP_066688843.1

4. Shikimate dehydrogenase (SHK3Dr), EC 1.1.1.282
   3-Dehydroshikimate + H+ + NADPH <=> NADP+ + Shikimate  (cytosol)
   Genes: WP_066692610.1

5. Shikimate kinase (SHKK), EC 2.7.1.71
   ATP + Shikimate => ADP + H+ + Shikimate 5-phosphate  (cytosol)
   Genes: WP_066689803.1

6. 3-phosphoshikimate 1-carboxyvinyltransferase (PSCVT), EC 2.5.1.19
   Phosphoenolpyruvate + Shikimate 5-phosphate <=> 5-O-(1-Carboxyvinyl)-3-phosphoshikimate + Phosphate  (cytosol)
   Genes: WP_066690365.1

7. Chorismate synthase (CHORS), EC 4.2.3.5
   5-O-(1-Carboxyvinyl)-3-phosphoshikimate => Chorismate + Phosphate  (cytosol)
   Genes: WP_066689709.1

8. Anthranilate synthase (ANS), EC 4.1.3.27
   Chorismate + L-Glutamine => Anthranilate + L-Glutamate + H+ + Pyruvate  (cytosol)
   Genes: WP_066688635.1 and WP_066689799.1

9. Anthranilate phosphoribosyltransferase (ANPRT), EC 2.4.2.18
   Anthranilate + 5-Phospho-alpha-D-ribose 1-diphosphate => Diphosphate + N-(5-Phospho-D-ribosyl)anthranilate  (cytosol)
   Genes: WP_066689798.1

10. Phosphoribosylanthranilate isomerase (irreversible) (PRAIi), EC 5.3.1.24
   N-(5-Phospho-D-ribosyl)anthranilate => 1-(2-Carboxyphenylamino)-1-deoxy-D-ribulose 5-phosphate  (cytosol)
   Genes: WP_066686721.1

11. Indole-3-glycerol-phosphate synthase (IGPS), EC 4.1.1.48
   1-(2-Carboxyphenylamino)-1-deoxy-D-ribulose 5-phosphate + H+ => C'-(3-Indolyl)-glycerol 3-phosphate + CO2 + H2O  (cytosol)
   Genes: WP_066689797.1

12. Tryptophan synthase (indoleglycerol phosphate) (TRPS1), EC 4.2.1.20
   C'-(3-Indolyl)-glycerol 3-phosphate + L-Serine => Glyceraldehyde 3-phosphate + H2O + L-Tryptophan  (cytosol)
   Genes: WP_066686692.1 and WP_066686713.1

13. Tryptophan synthase (indoleglycerol phosphate) (TRPS3), EC 4.2.1.20
   C'-(3-Indolyl)-glycerol 3-phosphate => Glyceraldehyde 3-phosphate + Indole  (cytosol)
   Genes: WP_066686692.1

14. Tryptophan synthase (indole) (TRPS2), EC 4.2.1.20
   Indole + L-Serine => H2O + L-Tryptophan  (cytosol)
   Genes: WP_066686713.1

15. Phenylalanine transaminase (PHETA1), EC 2.6.1.9
   2-Oxoglutarate + L-Phenylalanine <=> L-Glutamate + Phenylpyruvate  (cytosol)
   Genes: WP_066688558.1 or WP_066690070.1 or WP_066692477.1 or WP_066692553.1

16. Tyrosine transaminase (TYRTA), EC 2.6.1.1, 2.6.1.5, 2.6.1.57
   2-Oxoglutarate + L-Tyrosine <=> 3-(4-Hydroxyphenyl)pyruvate + L-Glutamate  (cytosol)
   Genes: WP_066688558.1 or WP_066690070.1 or WP_066692477.1 or WP_066692553.1

17. Chorismate mutase (CHORM), EC 5.4.99.5
   Chorismate => Prephenate  (cytosol)
   Genes: WP_066692442.1

18. Prephenate dehydrogenase (PPND), EC 1.3.1.12
   NAD+ + Prephenate => 3-(4-Hydroxyphenyl)pyruvate + CO2 + NADH  (cytosol)
   Genes: WP_066690365.1 or WP_066692442.1

19. Prephenate dehydratase (PPNDH), EC 4.2.1.91
   H+ + Prephenate => CO2 + H2O + Phenylpyruvate  (cytosol)
   Genes: WP_066689944.1